DUMP biosynthesis in Actinophytocola oryzae

Class: Pyrimidine metabolism. Proteins placed by automatic annotation (unreviewed entries).

Sub-pathway: dUMP from dCTP
Step 1 of 1: dCTP deaminase (dUMP-forming) (EC 3.5.4.30). Genes: dcd (CLV71_10662, A0A4R7VMJ2)
  dCTP + 2 H2O = dUMP + NH4(+) + diphosphate [RHEA:19205]

Sub-pathway: dUMP from dCTP (dUTP route)
Step 2 of 2: dUTP diphosphatase (EC 3.6.1.23). Genes: dut (CLV71_1232, A0A4R7UWF1)
  dUTP + H2O = dUMP + diphosphate + H(+) [RHEA:10248]
